A KEGG organism pathway
Organism: Halyomorpha halys (brown marmorated stink bug) (Eukaryotes > Animals > Insects > other Insecta)
Genes are placed on KEGG's reference pathway by orthology. The organism may not use every step.

Reaction sequence 1:
(1) [Protein]-L-serine => (Xyl)1 (Ser)1. UDP-D-xylose + [Protein]-L-serine <=> UDP + G00154 (R05925, EC 2.4.2.26). Catalysed by protein xylosyltransferase: oxt (106678432).
(2) (Xyl)1 (Ser)1 => (Gal)1 (Xyl)1 (Ser)1. UDP-D-galactose + G00154 <=> UDP + G00155 (R05926, EC 2.4.1.133). Catalysed by xylosylprotein 4-beta-galactosyltransferase: beta4GalT7 (106682624).
(3) (Gal)1 (Xyl)1 (Ser)1 => (Gal)2 (Xyl)1 (Ser)1. UDP-D-galactose + G00155 <=> UDP + G00156 (R05927, EC 2.4.1.134). Catalysed by galactosylxylosylprotein 3-beta-galactosyltransferase: 106686435.
(4) (Gal)2 (Xyl)1 (Ser)1 => (Gal)2 (GlcA)1 (Xyl)1 (Ser)1. UDP-D-glucuronate + G00156 <=> UDP + G00157 (R05928, EC 2.4.1.135). Catalysed by galactosylgalactosylxylosylprotein 3-beta-glucuronosyltransferase 3: 106679510.

Reaction sequence 2:
(1) (Gal)2 (GlcA)1 (Xyl)1 (Ser)1 => (Gal)2 (GlcA)1 (GlcNAc)1 (Xyl)1 (Ser)1. UDP-N-acetyl-D-glucosamine + G00157 <=> UDP + G00162 (R05930, EC 2.4.1.223). Catalysed by alpha-1,4-N-acetylglucosaminyltransferase EXTL3: botv (106679847).
(2) (Gal)2 (GlcA)1 (GlcNAc)1 (Xyl)1 (Ser)1 => (Gal)2 (GlcA)2 (GlcNAc)1 (Xyl)1 (Ser)1. UDP-D-glucuronate + G00162 <=> UDP + G00163 (R05935, EC 2.4.1.225). Catalysed by glucuronyl/N-acetylglucosaminyl transferase EXT1: 106681771; glucuronyl/N-acetylglucosaminyl transferase EXT2: sotv (106678975).
(3) (Gal)2 (GlcA)2 (GlcNAc)1 (Xyl)1 (Ser)1 => (Gal)2 (GlcA)2 (GlcNAc)2 (Xyl)1 (Ser)1. UDP-N-acetyl-D-glucosamine + G00163 <=> UDP + G00164 (R05936, EC 2.4.1.224). Catalysed by alpha-1,4-N-acetylglucosaminyltransferase EXTL3: botv.

Further reactions:
* G00164 + UDP-D-glucuronate <=> G00165 + UDP (R10138, EC 2.4.1.225). Catalysed by glucuronyl/N-acetylglucosaminyl transferase EXT1: 106681771; glucuronyl/N-acetylglucosaminyl transferase EXT2: sotv.
* G00165 + UDP-N-acetyl-D-glucosamine <=> G13062 + UDP (R10139, EC 2.4.1.224). Catalysed by glucuronyl/N-acetylglucosaminyl transferase EXT1: 106681771; glucuronyl/N-acetylglucosaminyl transferase EXT2: sotv.

Other genes on the map:
* Hsepi (106680682): heparosan-N-sulfate-glucuronate 5-epimerase [K01793; EC 5.1.3.17]
* Hs2st (106684641): heparan sulfate 2-O-sulfotransferase HS2ST1 [K02513; EC 2.8.2.-]
* Hs6st (106681601): heparan sulfate 6-O-sulfotransferase HS6ST1 [K02514; EC 2.8.2.-]
* 106683743: heparan sulfate N-deacetylase/N-sulfotransferase NDST2 [K02577; EC 3.5.1.-, 2.8.2.8]
* Hs3st-B (106688643): [heparan sulfate]-glucosamine 3-sulfotransferase 3 [K07809; EC 2.8.2.30]
* 106692447: [heparan sulfate]-glucosamine 3-sulfotransferase 5 [K08104; EC 2.8.2.23]

Name of this pathway: Glycosaminoglycan biosynthesis - heparan sulfate / heparin - Halyomorpha halys (brown marmorated stink bug)
KEGG pathway hhal00534
Class: Metabolism > Glycan biosynthesis and metabolism

Modules complete in this genome:
* Glycosaminoglycan biosynthesis, linkage tetrasaccharide (M00057)
* Glycosaminoglycan biosynthesis, heparan sulfate backbone (M00059)
